One subsystem of EMBL GEMs Amycolatopsis xylanica CPCC 202699, a genome-scale metabolic model of Amycolatopsis xylanica CPCC 202699: 22 reactions and 27 genes.
The model file names no subsystems; reactions are grouped by the subsystem or pathway that their identifiers have in BiGG, VMH, KEGG or MetaCyc, so a group may be only a fragment of its pathway.

- L-Aspartate + GTP + IMP -> N6-(1,2-Dicarboxyethyl)-AMP + GDP + 2 H+ + Phosphate in the cytosol. Adenylosuccinate synthase (EC 6.3.4.4), encoded by WP_091288591.1.
- N6-(1,2-Dicarboxyethyl)-AMP <-> AMP + Fumarate in the cytosol. Adenylsuccinate lyase (EC 4.3.2.2), encoded by WP_091288562.1.
- (S)-2-[5-Amino-1-(5-phospho-D-ribosyl)imidazole-4-carboxamido]succinate <-> 5-Amino-1-(5-Phospho-D-ribosyl)imidazole-4-carboxamide + Fumarate in the cytosol. Adenylosuccinate lyase (EC 4.3.2.2), encoded by WP_091288562.1.
- 10-Formyltetrahydrofolate + 5-Amino-1-(5-Phospho-D-ribosyl)imidazole-4-carboxamide <-> 5-Formamido-1-(5-phospho-D-ribosyl)imidazole-4-carboxamide + 5,6,7,8-Tetrahydrofolate in the cytosol. Phosphoribosylaminoimidazolecarboxamide formyltransferase (EC 2.1.2.3), encoded by WP_091293817.1.
- H2O + IMP <-> 5-Formamido-1-(5-phospho-D-ribosyl)imidazole-4-carboxamide in the cytosol. IMP cyclohydrolase (EC 3.5.4.10), encoded by WP_091293817.1.
- 10-Formyltetrahydrofolate + N1-(5-Phospho-D-ribosyl)glycinamide <-> N2-Formyl-N1-(5-phospho-D-ribosyl)glycinamide + H+ + 5,6,7,8-Tetrahydrofolate in the cytosol. Phosphoribosylglycinamide formyltransferase (EC 2.1.2.2), encoded by WP_091293815.1.
- ATP + N2-Formyl-N1-(5-phospho-D-ribosyl)glycinamide + L-Glutamine + H2O -> ADP + 2-(Formamido)-N1-(5-phospho-D-ribosyl)acetamidine + L-Glutamate + H+ + Phosphate in the cytosol. Phosphoribosylformylglycinamidine synthase (EC 6.3.5.3), encoded by WP_091288525.1 and WP_091289082.1.
- ATP + 2-(Formamido)-N1-(5-phospho-D-ribosyl)acetamidine -> ADP + 5-amino-1-(5-phospho-D-ribosyl)imidazole + 2 H+ + Phosphate in the cytosol. Phosphoribosylaminoimidazole synthase (EC 6.3.3.1), encoded by WP_091288542.1.
- L-Aspartate + Carbamoyl phosphate -> N-Carbamoyl-L-aspartate + H+ + Phosphate in the cytosol. Aspartate carbamoyltransferase (EC 2.1.3.2), encoded by WP_091290250.1 or WP_091292453.1.
- (S)-Dihydroorotate + H2O <-> N-Carbamoyl-L-aspartate + H+ in the cytosol. Dihydroorotase (EC 3.5.2.3), encoded by WP_091287122.1 or WP_091290250.1 or WP_091291364.1 or WP_091292455.1.
- ATP + L-Glutamine + H2O + UTP -> ADP + CTP + L-Glutamate + 2 H+ + Phosphate in the cytosol. CTP synthase (glutamine) (EC 6.3.4.2), encoded by WP_091284950.1.
- (S)-Dihydroorotate + Ubiquinone-8 -> Orotate + Ubiquinol-8 in the cytosol. Dihydoorotic acid dehydrogenase (quinone8), encoded by WP_091290898.1.
- Orotidine 5'-phosphate + Diphosphate <-> Orotate + 5-Phospho-alpha-D-ribose 1-diphosphate in the cytosol. Orotate phosphoribosyltransferase (EC 2.4.2.10), encoded by WP_091288647.1.
- L-Glutamine + H2O + 5-Phospho-alpha-D-ribose 1-diphosphate -> L-Glutamate + Diphosphate + 5-Phospho-beta-D-ribosylamine in the cytosol. Glutamine phosphoribosyldiphosphate amidotransferase (EC 2.4.2.14), encoded by WP_091288541.1 or WP_091296839.1.
- ATP + Glycine + 5-Phospho-beta-D-ribosylamine <-> ADP + N1-(5-Phospho-D-ribosyl)glycinamide + H+ + Phosphate in the cytosol. Phosphoribosylglycinamide synthase (EC 6.3.4.13), encoded by WP_091289090.1.
- (S)-Dihydroorotate + Menaquinone 8 -> Menaquinol 8 + Orotate in the cytosol. Dihydroorotic acid (menaquinone-8), encoded by WP_091290898.1.
- (S)-Dihydroorotate + O2 -> Hydrogen peroxide + Orotate in the cytosol. Dihydoorotic acid dehydrogenase  irreversible (EC 1.3.99.11), encoded by WP_091290898.1.
- H2O + IMP + NAD+ -> H+ + NADH + Xanthosine 5'-phosphate in the cytosol. IMP dehydrogenase (EC 1.1.1.205), encoded by WP_091296211.1 or WP_091299163.1 or (WP_091289909.1 and WP_091293757.1 and WP_091293764.1).
- ATP + Ammonium + Xanthosine 5'-phosphate -> AMP + GMP + 2 H+ + Diphosphate in the cytosol. GMP synthase (EC 6.3.5.2), encoded by WP_091300365.1.
- ATP + L-Glutamine + H2O + Xanthosine 5'-phosphate -> AMP + L-Glutamate + GMP + 2 H+ + Diphosphate in the cytosol. GMP synthase (EC 6.3.5.2), encoded by WP_091293776.1 or WP_091300365.1.
- H+ + Orotidine 5'-phosphate -> CO2 + UMP in the cytosol. Orotidine-5'-phosphate decarboxylase (EC 4.1.1.23), encoded by WP_091292461.1.
- 5-amino-1-(5-phospho-D-ribosyl)imidazole-4-carboxylate + L-Aspartate + ATP -> (S)-2-[5-Amino-1-(5-phospho-D-ribosyl)imidazole-4-carboxamido]succinate + ADP + H+ + Phosphate in the cytosol. Phosphoribosylaminoimidazolesuccinocarboxamide synthase (EC 6.3.2.6), encoded by WP_091288556.1.

Genes: WP_091288562.1, WP_091288591.1, WP_091293817.1, WP_091290250.1, WP_091292453.1, WP_091284950.1, WP_091290898.1, WP_091287122.1, WP_091291364.1, WP_091292455.1, WP_091293815.1, WP_091288541.1, WP_091296839.1, WP_091300365.1, WP_091293776.1, WP_091296211.1, WP_091299163.1, WP_091289909.1, WP_091293757.1, WP_091293764.1, WP_091292461.1, WP_091288647.1, WP_091289090.1, WP_091288542.1, WP_091288556.1, WP_091288525.1, WP_091289082.1

Subsystem: Purine and Pyrimidine Biosynthesis